# Protein biosynthesis > ribosome biogenesis > small ribosomal subunit (SSU) > SSU proteome > component RPS13

Organism: Aquilegia oxysepala
Source: MapMan bin assignment (PLAZA 5.0)

Genes assigned to this bin (2):
- Aqoxy5G03940
- Aqoxy7G00655

Identifier: 17.1.3.1.14
Parent bin: Protein biosynthesis > ribosome biogenesis > small ribosomal subunit (SSU) > SSU proteome
